Valine, leucine and isoleucine biosynthesis in Lelliottia amnigena
Subsystem of Lelliottia_amnigena_S22_bc22_testmultiplegenomes (TheMEMOLab/SalmonMicrobialGenomeAtlas_SMGA), a genome-scale metabolic model of Lelliottia amnigena. It holds 11 reactions and 17 genes.
The model file names no subsystems; reactions are grouped by the subsystem or pathway that their identifiers have in BiGG, VMH, KEGG or MetaCyc, so a group may be only a fragment of its pathway.

reaction | equation | compartment | EC | gene rule | PMID
R_rxn00735: 2R 3S 3 methylmalate NAD plus oxidoreductase | CO2 + Nicotinamide adenine dinucleotide - reduced + 2-Oxobutanoate ⇌ Nicotinamide adenine dinucleotide + D-erythro-3-Methylmalate | cytosol | 1.1.1.85 | Lelliottia_amnigena_S22_bc22__testmultiplegenomes.RAST.CDS.1629 | -
R_rxn00904: L Valine pyruvate aminotransferase | Pyruvate + L-Valine ⇌ L-Alanine + 3-Methyl-2-oxobutanoate | cytosol | 2.6.1.66 | Lelliottia_amnigena_S22_bc22__testmultiplegenomes.RAST.CDS.2173 | -
R_rxn00902: acetyl CoA 3 methyl 2 oxobutanoate C acetyltransferase thioester hydrolysing carboxymethyl forming | H2O + Acetyl-CoA + 3-Methyl-2-oxobutanoate → H+ + Coenzyme A + 3-Carboxy-3-hydroxy-4-methylpentanoate | cytosol | 2.3.3.13, 4.1.3.12 | Lelliottia_amnigena_S22_bc22__testmultiplegenomes.RAST.CDS.1628 or Lelliottia_amnigena_S22_bc22__testmultiplegenomes.RAST.CDS.3483 | -
R_rxn02789: 2 Isopropylmalate hydro lyase | 3-Carboxy-3-hydroxy-4-methylpentanoate ⇌ H2O + 2-Isopropylmaleate | cytosol | 4.2.1.33 | Lelliottia_amnigena_S22_bc22__testmultiplegenomes.RAST.CDS.1631 or (Lelliottia_amnigena_S22_bc22__testmultiplegenomes.RAST.CDS.1631 and Lelliottia_amnigena_S22_bc22__testmultiplegenomes.RAST.CDS.1630) or Lelliottia_amnigena_S22_bc22__testmultiplegenomes.RAST.CDS.1630 | -
R_rxn02811: 3 Isopropylmalate hydro lyase | 3-Carboxy-2-hydroxy-4-methylpentanoate ⇌ H2O + 2-Isopropylmaleate | cytosol | 4.2.1.33 | Lelliottia_amnigena_S22_bc22__testmultiplegenomes.RAST.CDS.1631 or (Lelliottia_amnigena_S22_bc22__testmultiplegenomes.RAST.CDS.1630 and Lelliottia_amnigena_S22_bc22__testmultiplegenomes.RAST.CDS.1631) or Lelliottia_amnigena_S22_bc22__testmultiplegenomes.RAST.CDS.1630 | -
R_rxn03062: 3 Isopropylmalate NAD plus oxidoreductase | Nicotinamide adenine dinucleotide + 3-Carboxy-2-hydroxy-4-methylpentanoate ⇌ H+ + Nicotinamide adenine dinucleotide - reduced + 3-Carboxy-4-methyl-2-oxopentanoate | cytosol | 1.1.1.85 | Lelliottia_amnigena_S22_bc22__testmultiplegenomes.RAST.CDS.1629 | -
R_rxn01208: R01652 | H+ + 3-Carboxy-4-methyl-2-oxopentanoate → CO2 + 4-Methyl-2-oxopentanoate | cytosol | - | unknown gene | -
R_rxn03068: 2 3 Dihydroxy 3 methylbutanoate NADP plus oxidoreductase isomerizing | Nicotinamide adenine dinucleotide phosphate + (R)-2,3-Dihydroxy-3-methylbutanoate ⇌ H+ + Nicotinamide adenine dinucleotide phosphate - reduced + 2-Oxo-3-hydroxyisovalerate | cytosol | 1.1.1.86 | Lelliottia_amnigena_S22_bc22__testmultiplegenomes.RAST.CDS.2530 | -
R_rxn03435: 2 3 Dihydroxy 3 methylpentanoate NADP plus oxidoreductase isomerizing | Nicotinamide adenine dinucleotide phosphate + (R)-2,3-Dihydroxy-3-methylpentanoate ⇌ H+ + Nicotinamide adenine dinucleotide phosphate - reduced + (R)-3-Hydroxy-3-methyl-2-oxopentanoate | cytosol | 1.1.1.86 | Lelliottia_amnigena_S22_bc22__testmultiplegenomes.RAST.CDS.2530 | -
R_rxn03437: 2 3 Dihydroxy 3 methylpentanoate hydro lyase | (R)-2,3-Dihydroxy-3-methylpentanoate → H2O + (S)-3-Methyl-2-oxopentanoate | cytosol | 4.2.1.9 | Lelliottia_amnigena_S22_bc22__testmultiplegenomes.RAST.CDS.2527 | -
R_rxn08043: pyruvate 2 oxobutanoate acetaldehydetransferase decarboxylating | H+ + Pyruvate + 2-Oxobutanoate → CO2 + (S)-2-Aceto-2-hydroxybutanoate | cytosol | 2.2.1.6 | (Lelliottia_amnigena_S22_bc22__testmultiplegenomes.RAST.CDS.4883 or Lelliottia_amnigena_S22_bc22__testmultiplegenomes.RAST.CDS.4882) or (Lelliottia_amnigena_S22_bc22__testmultiplegenomes.RAST.CDS.2323 or Lelliottia_amnigena_S22_bc22__testmultiplegenomes.RAST.CDS.1625 or Lelliottia_amnigena_S22_bc22__testmultiplegenomes.RAST.CDS.2524 or Lelliottia_amnigena_S22_bc22__testmultiplegenomes.RAST.CDS.1624) or (Lelliottia_amnigena_S22_bc22__testmultiplegenomes.RAST.CDS.2525 or Lelliottia_amnigena_S22_bc22__testmultiplegenomes.RAST.CDS.1623 or Lelliottia_amnigena_S22_bc22__testmultiplegenomes.RAST.CDS.2322) | -